Type V secretion system in Mameliella alba KU6B

Genome GCF_011405015.1 (Alphaproteobacteria); 1 of 4 orthologous groups present.

- TamB, Autotransporter translocation and assembly protein TamB (COG2911): KU6B_RS07825 (WP_172429443.1, 1353 aa)
Not found in this genome: FhaC (COG2831), Hia (COG5295), EstA (COG5571)
